Pathway: Valine, leucine and isoleucine degradation - Cruoricaptor ignavus
KEGG pathway civ00280
Organism: Cruoricaptor ignavus (Prokaryotes > Bacteria > Bacteroidota > Cruoricaptor)
Derived from the reference map by orthology, which does not show that the pathway is active here.
Only part of this genome's gene assignments is listed here.
Class: Metabolism > Amino acid metabolism

Reactions:
* L-Leucine <=> 4-Methyl-2-oxopentanoate. L-Leucine + 2-Oxoglutarate <=> 4-Methyl-2-oxopentanoate + L-Glutamate (R01090, EC 2.6.1.42). Catalysed by branched-chain amino acid aminotransferase: IMZ16_00880.
* 4-Methyl-2-oxopentanoate + Thiamin diphosphate => 3-Methyl-1-hydroxybutyl-ThPP. 4-Methyl-2-oxopentanoate + Thiamin diphosphate <=> 3-Methyl-1-hydroxybutyl-ThPP + CO2 (R07601, EC 1.2.4.4). Catalysed by 2-oxoisovalerate dehydrogenase E1 component: IMZ16_02505.
* 3-Methyl-1-hydroxybutyl-ThPP + Enzyme N6-(lipoyl)lysine <=> [Dihydrolipoyllysine-residue (2-methylpropanoyl)transferase] S-(3-methylbutanoyl)dihydrolipoyllysine + Thiamin diphosphate (R07602, EC 1.2.4.4). Catalysed by 2-oxoisovalerate dehydrogenase E1 component: IMZ16_02505.
* Enzyme N6-(dihydrolipoyl)lysine => Enzyme N6-(lipoyl)lysine. Enzyme N6-(dihydrolipoyl)lysine + NAD+ <=> Enzyme N6-(lipoyl)lysine + NADH + H+ (R07618, EC 1.8.1.4). Catalysed by dihydrolipoyl dehydrogenase: lpdA (IMZ16_01315), lpdA (IMZ16_02495).
* 3-Methylcrotonyl-CoA => 3-Methylglutaconyl-CoA. ATP + 3-Methylcrotonyl-CoA + HCO3- <=> ADP + Orthophosphate + 3-Methylglutaconyl-CoA (R04138, EC 6.4.1.4). Catalysed by 3-methylcrotonyl-CoA carboxylase beta subunit: IMZ16_08310.
* (S)-3-Hydroxy-3-methylglutaryl-CoA => Acetoacetate. (S)-3-Hydroxy-3-methylglutaryl-CoA <=> Acetyl-CoA + Acetoacetate (R01360, EC 4.1.3.4). Catalysed by hydroxymethylglutaryl-CoA lyase: IMZ16_06195.
* 3-Methyl-2-oxobutanoic acid + Thiamin diphosphate => 2-Methyl-1-hydroxypropyl-ThPP. 3-Methyl-2-oxobutanoic acid + Thiamin diphosphate <=> 2-Methyl-1-hydroxypropyl-ThPP + CO2 (R07599, EC 1.2.4.4). Catalysed by 2-oxoisovalerate dehydrogenase E1 component: IMZ16_02505.
* 2-Methyl-1-hydroxypropyl-ThPP + Enzyme N6-(lipoyl)lysine <=> [Dihydrolipoyllysine-residue (2-methylpropanoyl)transferase] S-(2-methylpropanoyl)dihydrolipoyllysine + Thiamin diphosphate (R07600, EC 1.2.4.4). Catalysed by 2-oxoisovalerate dehydrogenase E1 component: IMZ16_02505.
* (S)-3-Methyl-2-oxopentanoic acid + Thiamin diphosphate => 2-Methyl-1-hydroxybutyl-ThPP. (S)-3-Methyl-2-oxopentanoic acid + Thiamin diphosphate <=> 2-Methyl-1-hydroxybutyl-ThPP + CO2 (R07603, EC 1.2.4.4). Catalysed by 2-oxoisovalerate dehydrogenase E1 component: IMZ16_02505.
* Enzyme N6-(lipoyl)lysine + 2-Methyl-1-hydroxybutyl-ThPP => [Dihydrolipoyllysine-residue (2-methylpropanoyl)transferase] S-(2-methylbutanoyl)dihydrolipoyllysine + Thiamin diphosphate. 2-Methyl-1-hydroxybutyl-ThPP + Enzyme N6-(lipoyl)lysine <=> [Dihydrolipoyllysine-residue (2-methylpropanoyl)transferase] S-(2-methylbutanoyl)dihydrolipoyllysine + Thiamin diphosphate (R07604, EC 1.2.4.4). Catalysed by 2-oxoisovalerate dehydrogenase E1 component: IMZ16_02505.
* 2-Methylacetoacetyl-CoA => Propanoyl-CoA + Acetyl-CoA. Propanoyl-CoA + Acetyl-CoA <=> CoA + 2-Methylacetoacetyl-CoA (R00927, EC 2.3.1.16). Catalysed by acetyl-CoA acyltransferase: IMZ16_02285.
* Acetyl-CoA <=> Acetoacetyl-CoA. 2 Acetyl-CoA <=> CoA + Acetoacetyl-CoA (R00238, EC 2.3.1.16, 2.3.1.9). Catalysed by acetyl-CoA C-acetyltransferase: IMZ16_00705; acetyl-CoA acyltransferase: IMZ16_02285.
* L-Valine <=> 3-Methyl-2-oxobutanoic acid. L-Valine + 2-Oxoglutarate <=> 3-Methyl-2-oxobutanoic acid + L-Glutamate (R01214, EC 2.6.1.42). Catalysed by branched-chain amino acid aminotransferase: IMZ16_00880.
* L-Isoleucine <=> (S)-3-Methyl-2-oxopentanoic acid. L-Isoleucine + 2-Oxoglutarate <=> (S)-3-Methyl-2-oxopentanoic acid + L-Glutamate (R02199, EC 2.6.1.42). Catalysed by branched-chain amino acid aminotransferase: IMZ16_00880.
